# Chromatin organisation > nucleosome remodeling > SWI/SNF chromatin remodeling complexes > plant-specific components > component G2481-1

Organism: Aquilegia oxysepala
Source: MapMan bin assignment (PLAZA 5.0)

Genes assigned to this bin (1):
- Aqoxy7G00802

Identifier: 12.4.1.3.2
Parent bin: Chromatin organisation > nucleosome remodeling > SWI/SNF chromatin remodeling complexes > plant-specific components
